A KEGG organism pathway
Organism: Staphylococcus pettenkoferi (Prokaryotes > Bacteria > Bacilli > Staphylococcus)
The steps and any description are KEGG's general ones. This genome's genes are matched to them by orthology.

[Reactions]
- D-Ribose 5-phosphate + D-Glyceraldehyde 3-phosphate + L-Glutamine => Pyridoxal phosphate. D-Ribose 5-phosphate + D-Glyceraldehyde 3-phosphate + L-Glutamine <=> Pyridoxal phosphate + L-Glutamate + 3 H2O + Orthophosphate (R10089, EC 4.3.3.6). Catalysed by pyridoxal 5'-phosphate synthase pdxS subunit: CEP67_09435; pyridoxal 5'-phosphate synthase pdxT subunit: pdxT (CEP67_09440).
- O-Phospho-4-hydroxy-L-threonine => 4-Hydroxy-L-threonine. O-Phospho-4-hydroxy-L-threonine + H2O <=> 4-Hydroxy-L-threonine + Orthophosphate (R05086, EC 4.2.3.1). Catalysed by threonine synthase: CEP67_01285.
- Pyridoxal => Pyridoxal phosphate. ATP + Pyridoxal <=> ADP + Pyridoxal phosphate (R00174, EC 2.7.1.35). Catalysed by pyridoxine kinase: thiD (CEP67_09905).
- Pyridoxine => Pyridoxine phosphate. ATP + Pyridoxine <=> ADP + Pyridoxine phosphate (R01909, EC 2.7.1.35). Catalysed by pyridoxine kinase: thiD.
- Pyridoxamine => Pyridoxamine phosphate. ATP + Pyridoxamine <=> ADP + Pyridoxamine phosphate (R02493, EC 2.7.1.35). Catalysed by pyridoxine kinase: thiD.

Name of this pathway: Vitamin B6 metabolism - Staphylococcus pettenkoferi
KEGG pathway spet00750
Class: Metabolism > Metabolism of cofactors and vitamins

[Modules complete in this genome]
- Pyridoxal phosphate biosynthesis, R5P + glyceraldehyde-3P + glutamine => pyridoxal-P (M00916)
